Cysteine Metabolism in Tsukamurella tyrosinosolvens DSM 44234
Subsystem of EMBL GEMs Tsukamurella tyrosinosolvens DSM 44234, a genome-scale metabolic model of Tsukamurella tyrosinosolvens DSM 44234. It holds 8 reactions and 15 genes.
The model file names no subsystems; reactions are grouped by the subsystem or pathway that their identifiers have in BiGG, VMH, KEGG or MetaCyc, so a group may be only a fragment of its pathway.

1. Alanyl aminopeptidase (cys-gly) (AMPTASECG), EC 3.4.13.18
   Cys-Gly + H2O -> L-Cysteine + Glycine  (cytosol)
   Genes: WP_068739230.1 or WP_068742571.1

2. Cysteine desulfurase (CYSDSF)
   L-Cysteine -> L-Alanine + Sulfur  (cytosol)
   Genes: WP_068739529.1

3. Sulfate adenyltransferase (SADT2), EC 2.7.7.4
   ATP + GTP + H2O + Sulfate -> Adenosine 5'-phosphosulfate + GDP + Phosphate + Diphosphate  (cytosol)
   Genes: tuf [WP_068522689_1] or (cysC [WP_068522786_1] and WP_068522787.1)

4. Adenylyl-sulfate kinase (ADSK), EC 2.7.1.25
   Adenosine 5'-phosphosulfate + ATP -> ADP + H+ + 3'-Phosphoadenylyl sulfate  (cytosol)
   Genes: cysC [WP_068522786_1] and WP_068522787.1

5. Phosphoadenylyl-sulfate reductase (thioredoxin) (PAPSR), EC 1.8.4.8
   3'-Phosphoadenylyl sulfate + Reduced thioredoxin -> 2 H+ + Adenosine 3',5'-bisphosphate + Sulfite + Oxidized thioredoxin  (cytosol)
   Genes: trxA [WP_068520677_1] or WP_068739329.1 or WP_068742499.1

6. 3',5'-bisphosphate nucleotidase (BPNT), EC 3.1.3.7
   H2O + Adenosine 3',5'-bisphosphate -> AMP + Phosphate  (cytosol)
   Genes: WP_068740927.1

7. Serine O-acetyltransferase (SERAT), EC 2.3.1.30
   Acetyl-CoA + L-Serine <-> O-Acetyl-L-serine + Coenzyme A  (cytosol)
   Genes: ABUE39_RS14105 [WP_068520706_1]

8. Cysteine synthase (CYSS), EC 2.5.1.65
   O-Acetyl-L-serine + Hydrogen sulfide -> Acetate + L-Cysteine + H+  (cytosol)
   Genes: WP_040766760.1 or WP_068740806.1 or WP_068741403.1 or WP_068742649.1